Protein modification > targeting peptide maturation > endomembrane system > SPC endoplasmic signal peptidase complex
Pisum sativum, MapMan bin assignment (PLAZA 5.0)

Identifier: 18.11.1.1
Parent bin: Protein modification > targeting peptide maturation > endomembrane system
Child terms with annotated genes: Protein modification > targeting peptide maturation > endomembrane system > SPC endoplasmic signal peptidase complex > catalytic component SEC11 (3); Protein modification > targeting peptide maturation > endomembrane system > SPC endoplasmic signal peptidase complex > component SPCs1 (2); Protein modification > targeting peptide maturation > endomembrane system > SPC endoplasmic signal peptidase complex > component SPCs2 (1); Protein modification > targeting peptide maturation > endomembrane system > SPC endoplasmic signal peptidase complex > component SPCs3 (2)

Protein modification > targeting peptide maturation > endomembrane system > SPC endoplasmic signal peptidase complex > catalytic component SEC11 (3):
Psat1g027880, Psat1g027920, Psat5g301720

Protein modification > targeting peptide maturation > endomembrane system > SPC endoplasmic signal peptidase complex > component SPCs1 (2):
Psat4g014960 Psat5g095200

Protein modification > targeting peptide maturation > endomembrane system > SPC endoplasmic signal peptidase complex > component SPCs2 (1):
Psat2g035640

Protein modification > targeting peptide maturation > endomembrane system > SPC endoplasmic signal peptidase complex > component SPCs3 (2):
- Psat5g204840
- Psat3g010320
